# Csrp1
Organism: Mus musculus (translated from human by orthology)
Identifier: P97315
Protein name: Cysteine and glycine-rich protein 1

Regulation collected from pathway and interaction resources:
1. Signalling regulators without a cited paper, each activates Csrp1: Cdk5, Prkca [Wang]
2. Ar (Androgen receptor) regulates transcription of Csrp1 [HTRIdb; PMID 20610535]
3. Cebpb (CCAAT/enhancer-binding protein beta) induces transcription of Csrp1 [DoRothEA-A, RegNetwork, SIGNOR, TRED, TRRUST, DoRothEA confidence A; PMID 14522018]
4. Rel induces transcription of Csrp1 [JASPAR, RegNetwork, SIGNOR, TRED, TRRUST, DoRothEA confidence A; PMID 14522018]
5. Srf (Serum response factor) induces transcription of Csrp1 [ARACNe-GTEx, ExTRI, NTNU.Curated, ReMap, DoRothEA confidence C; PMID 15917302]
6. Transcription factors without a cited paper, each regulates transcription of Csrp1: Cebpa [PAZAR, RegNetwork, TRED, DoRothEA confidence A]; Rela [JASPAR, RegNetwork, TRED, DoRothEA confidence C]
7. Binding partners, no direction known: Actb [Adhesome, Wang; PMID 16336664]; Actn1 [Adhesome, HPRD, Wang; PMID 10926853, 9314536]; Csrp1 [HPRD, Lit-BM-17; PMID 7938009]; Dvl1 [SPIKE; PMID 17592114]; Zyx [Adhesome, Wang; PMID 1469049, 9560318]